Histidine metabolism - Streptomyces globisporus
KEGG pathway sgb00340
Organism: Streptomyces globisporus (Prokaryotes > Bacteria > Actinomycetota > Streptomyces)
Derived from the reference map by orthology, which does not show that the pathway is active here.
Class: Metabolism > Amino acid metabolism

## Histidine biosynthesis, PRPP => histidine (module M00026, complete in this genome)
(1) 5-Phospho-alpha-D-ribose 1-diphosphate <=> 1-(5-Phospho-D-ribosyl)-ATP. 1-(5-Phospho-D-ribosyl)-ATP + Diphosphate <=> ATP + 5-Phospho-alpha-D-ribose 1-diphosphate (R01071, EC 2.4.2.17). Catalysed by ATP phosphoribosyltransferase: WQO_04975.
(2) 1-(5-Phospho-D-ribosyl)-ATP => Phosphoribosyl-AMP. 1-(5-Phospho-D-ribosyl)-ATP + H2O <=> Phosphoribosyl-AMP + Diphosphate (R04035, EC 3.6.1.31). Catalysed by phosphoribosyl-ATP pyrophosphohydrolase: hisE (WQO_04980).
(3) Phosphoribosyl-AMP => 5-(5-Phospho-D-ribosylaminoformimino)-1-(5-phosphoribosyl)-imidazole-4-carboxamide. Phosphoribosyl-AMP + H2O <=> 5-(5-Phospho-D-ribosylaminoformimino)-1-(5-phosphoribosyl)-imidazole-4-carboxamide (R04037, EC 3.5.4.19). Catalysed by phosphoribosyl-AMP cyclohydrolase: WQO_08005.
(4) 5-(5-Phospho-D-ribosylaminoformimino)-1-(5-phosphoribosyl)-imidazole-4-carboxamide <=> N-(5'-Phospho-D-1'-ribulosylformimino)-5-amino-1-(5''-phospho-D-ribosyl)-4-imidazolecarboxamide (R04640, EC 5.3.1.16). Catalysed by phosphoribosyl isomerase A: WQO_08040.
(5) N-(5'-Phospho-D-1'-ribulosylformimino)-5-amino-1-(5''-phospho-D-ribosyl)-4-imidazolecarboxamide => D-erythro-1-(Imidazol-4-yl)glycerol 3-phosphate. N-(5'-Phospho-D-1'-ribulosylformimino)-5-amino-1-(5''-phospho-D-ribosyl)-4-imidazolecarboxamide + L-Glutamine <=> D-erythro-1-(Imidazol-4-yl)glycerol 3-phosphate + 1-(5'-Phosphoribosyl)-5-amino-4-imidazolecarboxamide + L-Glutamate (R04558, EC 4.3.2.10). Catalysed by imidazole glycerol-phosphate synthase subunit HisF: WQO_08030; imidazole glycerol-phosphate synthase subunit HisH: WQO_08045.
(6) D-erythro-1-(Imidazol-4-yl)glycerol 3-phosphate => 3-(Imidazol-4-yl)-2-oxopropyl phosphate. D-erythro-1-(Imidazol-4-yl)glycerol 3-phosphate <=> 3-(Imidazol-4-yl)-2-oxopropyl phosphate + H2O (R03457, EC 4.2.1.19). Catalysed by imidazoleglycerol-phosphate dehydratase: WQO_08055.
(7) 3-(Imidazol-4-yl)-2-oxopropyl phosphate <=> L-Histidinol phosphate. L-Histidinol phosphate + 2-Oxoglutarate <=> 3-(Imidazol-4-yl)-2-oxopropyl phosphate + L-Glutamate (R03243, EC 2.6.1.9). Catalysed by histidinol-phosphate aminotransferase: WQO_07120, WQO_08060, WQO_17485.
(8) L-Histidinol phosphate => L-Histidinol. L-Histidinol phosphate + H2O <=> L-Histidinol + Orthophosphate (R03013, EC 3.1.3.15). Catalysed by histidinol-phosphatase: WQO_23940.
(9) L-Histidinol => L-Histidinal. L-Histidinol + NAD+ <=> L-Histidinal + NADH + H+ (R03012, EC 1.1.1.23). Catalysed by histidinol dehydrogenase: WQO_08065.
(10) L-Histidinal => L-Histidine. L-Histidinal + H2O + NAD+ <=> L-Histidine + NADH + H+ (R01163, EC 1.1.1.23). Catalysed by histidinol dehydrogenase: WQO_08065.

## Ergothioneine biosynthesis, bacteria, histidine => ergothioneine (module M01062, partly present)
(1) L-Glutamate + L-Cysteine => gamma-L-Glutamyl-L-cysteine. ATP + L-Glutamate + L-Cysteine <=> ADP + Orthophosphate + gamma-L-Glutamyl-L-cysteine (R00894, EC 6.3.2.2). Catalysed by glutamate---cysteine ligase: WQO_31715.
(2) New starting compound: L-Histidine => Hercynine. L-Histidine + 3 S-Adenosyl-L-methionine + H+ <=> Hercynine + 3 S-Adenosyl-L-homocysteine (R01169, EC 2.1.1.44). Catalysed by L-histidine Nalpha-methyltransferase: WQO_31700.
(3) gamma-L-Glutamyl-L-cysteine + Hercynine => gamma-L-Glutamyl-S-(hercyn-2-yl)-L-cysteine S-oxide. Hercynine + gamma-L-Glutamyl-L-cysteine + Oxygen <=> gamma-L-Glutamyl-S-(hercyn-2-yl)-L-cysteine S-oxide + H2O (R11013, EC 1.14.99.50). Catalysed by gamma-glutamyl hercynylcysteine S-oxide synthase: WQO_31710.
(4) gamma-L-Glutamyl-S-(hercyn-2-yl)-L-cysteine S-oxide => S-(Hercyn-2-yl)-L-cysteine S-oxide. gamma-L-Glutamyl-S-(hercyn-2-yl)-L-cysteine S-oxide + H2O <=> S-(Hercyn-2-yl)-L-cysteine S-oxide + L-Glutamate (R11021, EC 3.5.1.118). Catalysed by gamma-glutamyl hercynylcysteine S-oxide hydrolase: WQO_31705.
(5) S-(Hercyn-2-yl)-L-cysteine S-oxide => Ergothioneine. Reaction R11023. No gene is listed for this step.

## Histidine degradation, histidine => N-formiminoglutamate => glutamate (module M00045, partly present)
(1) L-Histidine => Urocanate. L-Histidine <=> Urocanate + Ammonia (R01168, EC 4.3.1.3). Catalysed by histidine ammonia-lyase: WQO_02925, WQO_22505.
(2) Urocanate => 4-Imidazolone-5-propanoate. 4-Imidazolone-5-propanoate <=> Urocanate + H2O (R02914, EC 4.2.1.49). Catalysed by urocanate hydratase: WQO_13225.
(3) 4-Imidazolone-5-propanoate => N-Formimino-L-glutamate. 4-Imidazolone-5-propanoate + H2O <=> N-Formimino-L-glutamate (R02288, EC 3.5.2.7). Catalysed by imidazolonepropionase: WQO_13210.
(4) N-Formimino-L-glutamate => N-Formyl-L-glutamate. Reaction R02286. No gene is listed for this step.
(5) N-Formyl-L-glutamate => L-Glutamate. Reaction R00525. No gene is listed for this step.

## Further reactions
Imidazole-4-acetaldehyde => Imidazole-4-acetate. Imidazole-4-acetaldehyde + NAD+ + H2O <=> Imidazole-4-acetate + NADH + H+ (R04065, EC 1.2.1.3). Catalysed by aldehyde dehydrogenase (NAD+): WQO_05060, WQO_06330, WQO_09485, WQO_15245, WQO_22415.

## Compounds on the reference map, across all species
L-Glutamate; 2-Oxoglutarate; L-Aspartate; 5-Phospho-alpha-D-ribose 1-diphosphate; L-Histidine; Carnosine; Histamine; N-Formimino-L-glutamate; Urocanate; L-Histidinol; N-Formyl-L-aspartate; N-Formyl-L-glutamate; L-Histidinol phosphate; N(pi)-Methyl-L-histidine; beta-Alanyl-N(pi)-methyl-L-histidine; 3-(Imidazol-4-yl)-2-oxopropyl phosphate; L-Histidinal; 1-(5-Phospho-D-ribosyl)-ATP; Phosphoribosyl-AMP; Imidazole-4-acetate; Imidazol-5-yl-pyruvate; N-Formimino-L-aspartate; 4-Imidazolone-5-propanoate; 1-(5-Phosphoribosyl)imidazole-4-acetate; D-erythro-1-(Imidazol-4-yl)glycerol 3-phosphate; 1-(5'-Phosphoribosyl)-5-amino-4-imidazolecarboxamide; 5-(5-Phospho-D-ribosylaminoformimino)-1-(5-phosphoribosyl)-imidazole-4-carboxamide; N-(5'-Phospho-D-1'-ribulosylformimino)-5-amino-1-(5''-phospho-D-ribosyl)-4-imidazolecarboxamide; N-Methylhistamine; Imidazole-4-acetaldehyde; (1-Ribosylimidazole)-4-acetate; 4-Imidazolone-5-acetate; 4-(beta-Acetylaminoethyl)imidazole; Hydantoin-5-propionate; Imidazole lactate; Ergothioneine; Thiourocanic acid; 4-Oxoglutaramate; Hercynine; Methylimidazole acetaldehyde; Methylimidazoleacetic acid; N-Carbamyl-L-glutamate; Isoglutamine; Formylisoglutamine; Dihydrourocanate; S-(Hercyn-2-yl)-L-cysteine S-oxide; gamma-L-Glutamyl-S-(hercyn-2-yl)-L-cysteine S-oxide

## Modules complete in this genome
Histidine biosynthesis, PRPP => histidine (M00026)

## Related pathways
Pentose phosphate pathway; Purine metabolism; Alanine, aspartate and glutamate metabolism
